A KEGG organism pathway
Organism: Oryzias melastigma (Indian medaka) (Eukaryotes > Animals > Fishes > other Teleostei)
Genes are placed on KEGG's reference pathway by orthology. The organism may not use every step.

Reaction sequence 1:
1. L-Glutamate => gamma-L-Glutamyl-L-cysteine. ATP + L-Glutamate + L-Cysteine <=> ADP + Orthophosphate + gamma-L-Glutamyl-L-cysteine (R00894, EC 6.3.2.2). Catalysed by glutamate---cysteine ligase catalytic subunit: gclc (112161637); glutamate---cysteine ligase regulatory subunit: gclm (112150751).
2. gamma-L-Glutamyl-L-cysteine => Glutathione. ATP + gamma-L-Glutamyl-L-cysteine + Glycine <=> ADP + Orthophosphate + Glutathione (R00497, EC 6.3.2.3). Catalysed by glutathione synthase: gss (112159325).

Further reactions:
* gamma-L-Glutamyl-L-cysteine => L-Cysteine + 5-Oxoproline. gamma-L-Glutamyl-L-cysteine <=> 5-Oxoproline + L-Cysteine (R02743, EC 4.3.2.9). Catalysed by gamma-glutamylcyclotransferase: ggctb (112139477), ggcta (112160429).
* 5-Oxoproline => L-Glutamate. ATP + 5-Oxoproline + 2 H2O <=> ADP + Orthophosphate + L-Glutamate (R00251, EC 3.5.2.9). Catalysed by 5-oxoprolinase (ATP-hydrolysing): oplah (112151384).
* NADPH + Glutathione disulfide => NADP+ + Glutathione. 2 Glutathione + NADP+ <=> Glutathione disulfide + NADPH + H+ (R00115, EC 1.8.1.7). Catalysed by glutathione reductase (NADPH): gsr (112153229).
* Glutathione => Glutathione disulfide. Hydrogen peroxide + 2 Glutathione <=> Glutathione disulfide + 2 H2O (R00274, EC 1.11.1.9). Catalysed by glutathione peroxidase: gpx1b (112145093), gpx8 (112148490), gpx2 (112150155), gpx7 (112150191), gpx3 (112153080), gpx9 (112154435).
* Glutathione => Cys-Gly + L-Glutamate. Glutathione + H2O <=> Cys-Gly + L-Glutamate (R00494, EC 3.4.19.13). Catalysed by gamma-glutamyltranspeptidase / glutathione hydrolase: 112144578, tm4sf1 (112150415), 112158874; gamma-glutamyltranspeptidase / glutathione hydrolase / leukotriene-C4 hydrolase: ggt1a (112148822), ggt5a (112148895), ggt1b (112162844), ggt5b (112163507), 118597871.
* Cys-Gly => Glycine + L-Cysteine. Cys-Gly + H2O <=> L-Cysteine + Glycine (R00899, EC 3.4.11.1, 3.4.11.2). Catalysed by leucyl aminopeptidase: zgc:152830 (112148469); aminopeptidase N: 112136836, anpepb.1 (112151869), 112151871, 112161285, 112161286, 118597864; cytosol aminopeptidase: lap3 (112137336).
* Glutathione + L-Amino acid => (5-L-Glutamyl)-L-amino acid + Cys-Gly. Glutathione + L-Amino acid <=> Cys-Gly + (5-L-Glutamyl)-L-amino acid (R01262, EC 2.3.2.2). Catalysed by gamma-glutamyltranspeptidase / glutathione hydrolase: 112144578, tm4sf1, 112158874; gamma-glutamyltranspeptidase / glutathione hydrolase / leukotriene-C4 hydrolase: ggt1a, ggt5a, ggt1b, ggt5b, 118597871.
* (5-L-Glutamyl)-L-amino acid <=> 5-Oxoproline + L-Amino acid (R03749, EC 4.3.2.9). Catalysed by gamma-glutamylcyclotransferase: ggctb, ggcta.
* Glutathione => Glutathione disulfide. Insulin + 2 Glutathione <=> Reduced insulin + Glutathione disulfide (R02824, EC 1.8.4.2). Catalysed by protein-disulfide reductase (glutathione): txndc12 (112152472).
* Glutathione => Glutathione disulfide. Lipid hydroperoxide + 2 Glutathione <=> Lipid + Glutathione disulfide + 2 H2O (R03167, EC 1.11.1.12). Catalysed by phospholipid-hydroperoxide glutathione peroxidase: 112147668, gpx4a (112150257).
* RX + Glutathione => R-S-Glutathione. RX + Glutathione <=> Halide + R-S-Glutathione (R03522, EC 2.5.1.18). Catalysed by glutathione S-transferase: 112136305, 112136306, 112136307, 112136308, gstt2 (112137748), 112138349, gstt1a (112140541), mgst3b (112142857), mgst3a (112147221), 112148981, 112159476, 112159477, 112161600, 112161603, gsta.1 (112162153); glutathione S-transferase kappa 1: gstk1 (112143718); glutathione transferase: lancl1 (112156667).
* R-S-Glutathione => R-S-Cysteinylglycine + L-Glutamate. R-S-Glutathione + H2O <=> R-S-Cysteinylglycine + L-Glutamate (R03916, EC 2.3.2.2). Catalysed by gamma-glutamyltranspeptidase / glutathione hydrolase: 112144578, tm4sf1, 112158874; gamma-glutamyltranspeptidase / glutathione hydrolase / leukotriene-C4 hydrolase: ggt1a, ggt5a, ggt1b, ggt5b, 118597871.
* R-S-Cysteinylglycine => S-Substituted L-cysteine + Glycine. R-S-Cysteinylglycine + H2O <=> S-Substituted L-cysteine + Glycine (R04951, EC 3.4.11.1, 3.4.11.2). Catalysed by leucyl aminopeptidase: zgc:152830; aminopeptidase N: 112136836, anpepb.1, 112151871, 112161285, 112161286, 118597864; cytosol aminopeptidase: lap3.
* S-Substituted L-cysteine + Acetyl-CoA => S-Substituted N-acetyl-L-cysteine. Acetyl-CoA + S-Substituted L-cysteine <=> CoA + S-Substituted N-acetyl-L-cysteine (R04950, EC 2.3.1.80). Catalysed by N-acetyltransferase 8: 112145217, 112145245, nat8l2 (112145690), 112159627.
* Glutathione => Glutathione disulfide. Protein dithiol + Glutathione disulfide <=> Protein disulfide + 2 Glutathione (R03915, EC 1.8.4.2). Catalysed by protein-disulfide reductase (glutathione): txndc12.
* Glutathione <=> Cys-Gly + 5-Oxoproline (R11861, EC 4.3.2.7). Catalysed by glutathione-specific gamma-glutamylcyclotransferase: 112146046, chac2 (112154633), chac1 (112158031).
* Glutathione => Glutathione disulfide. 2 Glutathione + ROOH <=> Glutathione disulfide + H2O + ROH (R12578, EC 1.11.1.27). Catalysed by peroxiredoxin 6: 112147411, prdx6 (112150425).
* Spermidine => Spermine. S-Adenosylmethioninamine + Spermidine <=> 5'-Methylthioadenosine + Spermine (R02869, EC 2.5.1.22). Catalysed by spermine synthase: sms (112141953).
* Tryparedoxin => Tryparedoxin disulfide. 2'-Deoxyribonucleoside diphosphate + Tryparedoxin disulfide + H2O <=> Ribonucleoside diphosphate + Tryparedoxin (R08363, EC 1.17.4.1). Catalysed by ribonucleoside-diphosphate reductase subunit M1: 112143015, 112149636; ribonucleoside-diphosphate reductase subunit M2: 112158089, rrm2b (112162132).
* Trypanothione => Trypanothione disulfide. 2'-Deoxyribonucleoside diphosphate + Trypanothione disulfide + H2O <=> Ribonucleoside diphosphate + Trypanothione (R08364, EC 1.17.4.1). Catalysed by ribonucleoside-diphosphate reductase subunit M1: 112143015, 112149636; ribonucleoside-diphosphate reductase subunit M2: 112158089, rrm2b.
* NADP+ => NADPH. Isocitrate + NADP+ <=> 2-Oxoglutarate + CO2 + NADPH + H+ (R00267, EC 1.1.1.42). Catalysed by isocitrate dehydrogenase: idh1 (112139874), idh2 (112152846), 112161066.
* NADP+ => NADPH. 6-Phospho-D-gluconate + NADP+ <=> D-Ribulose 5-phosphate + CO2 + NADPH + H+ (R01528, EC 1.1.1.44). Catalysed by 6-phosphogluconate dehydrogenase: pgd (112158831).
* NADP+ => NADPH. beta-D-Glucose 6-phosphate + NADP+ <=> D-Glucono-1,5-lactone 6-phosphate + NADPH + H+ (R02736, EC 1.1.1.363, 1.1.1.49). Catalysed by glucose-6-phosphate 1-dehydrogenase: 112159028, 112159374.
* L-Ornithine => Putrescine. L-Ornithine <=> Putrescine + CO2 (R00670, EC 4.1.1.17). Catalysed by ornithine decarboxylase: odc1 (112141431).
* Putrescine => Spermidine. S-Adenosylmethioninamine + Putrescine <=> 5'-Methylthioadenosine + Spermidine (R01920, EC 2.5.1.16). Catalysed by spermidine synthase: srm (112159803).
* Cadaverine => Aminopropylcadaverine. S-Adenosylmethioninamine + Cadaverine <=> 5'-Methylthioadenosine + Aminopropylcadaverine (R08359, EC 2.5.1.16). Catalysed by spermidine synthase: srm.

Name of this pathway: Glutathione metabolism - Oryzias melastigma (Indian medaka)
KEGG pathway oml00480
Class: Metabolism > Metabolism of other amino acids

Modules complete in this genome:
* Glutathione biosynthesis, glutamate => glutathione (M00118)
